Pathway: Fatty acid elongation - Ostreococcus lucimarinus
KEGG pathway olu00062
Organism: Ostreococcus lucimarinus (Eukaryotes > Plants > Green algae > Mamiellophyceae)
Projected from a reference pathway through KEGG orthologs, so not all of it need apply to this organism.
Class: Metabolism > Lipid metabolism

Reactions
* trans-2,3-Dehydroacyl-CoA => Acyl-CoA. Acyl-CoA + NADP+ <=> trans-2,3-Dehydroacyl-CoA + NADPH + H+ (R07162, EC 1.3.1.38). Catalysed by mitochondrial enoyl-[acyl-carrier protein] reductase / trans-2-enoyl-CoA reductase: OSTLU_45262, OSTLU_4811.
* trans-Hex-2-enoyl-CoA => Hexanoyl-CoA. trans-Hex-2-enoyl-CoA + NADPH + H+ <=> Hexanoyl-CoA + NADP+ (R06985, EC 1.3.1.38). Catalysed by mitochondrial enoyl-[acyl-carrier protein] reductase / trans-2-enoyl-CoA reductase: OSTLU_45262, OSTLU_4811.
* trans-Oct-2-enoyl-CoA => Octanoyl-CoA. Octanoyl-CoA + NADP+ <=> trans-Oct-2-enoyl-CoA + NADPH + H+ (R03776, EC 1.3.1.38). Catalysed by mitochondrial enoyl-[acyl-carrier protein] reductase / trans-2-enoyl-CoA reductase: OSTLU_45262, OSTLU_4811.
* trans-Dec-2-enoyl-CoA => Decanoyl-CoA. Decanoyl-CoA + NADP+ <=> trans-Dec-2-enoyl-CoA + NADPH + H+ (R04753, EC 1.3.1.38). Catalysed by mitochondrial enoyl-[acyl-carrier protein] reductase / trans-2-enoyl-CoA reductase: OSTLU_45262, OSTLU_4811.
* 2-trans-Dodecenoyl-CoA => Lauroyl-CoA. Lauroyl-CoA + NADP+ <=> 2-trans-Dodecenoyl-CoA + NADPH + H+ (R03856, EC 1.3.1.38). Catalysed by mitochondrial enoyl-[acyl-carrier protein] reductase / trans-2-enoyl-CoA reductase: OSTLU_45262, OSTLU_4811.
* trans-Tetradec-2-enoyl-CoA => Tetradecanoyl-CoA. Tetradecanoyl-CoA + NADP+ <=> trans-Tetradec-2-enoyl-CoA + NADPH + H+ (R03989, EC 1.3.1.38). Catalysed by mitochondrial enoyl-[acyl-carrier protein] reductase / trans-2-enoyl-CoA reductase: OSTLU_45262, OSTLU_4811.
* trans-Hexadec-2-enoyl-CoA => Palmitoyl-CoA. Palmitoyl-CoA + NADP+ <=> trans-Hexadec-2-enoyl-CoA + NADPH + H+ (R01278, EC 1.3.1.38). Catalysed by mitochondrial enoyl-[acyl-carrier protein] reductase / trans-2-enoyl-CoA reductase: OSTLU_45262, OSTLU_4811.
* Malonyl-CoA + Very-long-chain acyl-CoA => Very-long-chain 3-oxoacyl-CoA. Very-long-chain acyl-CoA + Malonyl-CoA <=> Very-long-chain 3-oxoacyl-CoA + CO2 + CoA (R10825, EC 2.3.1.199). Catalysed by elongation of very long chain fatty acids protein 4: OSTLU_33532, OSTLU_48622.
* Very-long-chain (3R)-3-hydroxyacyl-CoA => Very-long-chain trans-2,3-dehydroacyl-CoA. Very-long-chain (3R)-3-hydroxyacyl-CoA <=> Very-long-chain trans-2,3-dehydroacyl-CoA + H2O (R10827, EC 4.2.1.134). Catalysed by very-long-chain (3R)-3-hydroxyacyl-CoA dehydratase: OSTLU_13214, OSTLU_29682, OSTLU_87349.
* Very-long-chain trans-2,3-dehydroacyl-CoA => Long-chain acyl-CoA. Very-long-chain acyl-CoA + NADP+ <=> Very-long-chain trans-2,3-dehydroacyl-CoA + NADPH + H+ (R10828, EC 1.3.1.93). Catalysed by very-long-chain enoyl-CoA reductase: OSTLU_49170.
